A KEGG organism pathway
Organism: Paracoccus alcaliphilus (Prokaryotes > Bacteria > Alphaproteobacteria > Paracoccus)
Genes are placed on KEGG's reference pathway by orthology. The organism may not use every step.

Reaction sequence 1
Step 1: Catechol => cis,cis-Muconate. Catechol + Oxygen <=> cis,cis-Muconate (R00817, EC 1.13.11.1). Catalysed by catechol 1,2-dioxygenase: catA (JHW40_08080).
Step 2: cis,cis-Muconate <=> (S)-5-Oxo-2,5-dihydrofuran-2-acetate (R06989, EC 5.5.1.1). Catalysed by muconate cycloisomerase: JHW40_08070.
Step 3: (S)-5-Oxo-2,5-dihydrofuran-2-acetate <=> 2-Oxo-2,3-dihydrofuran-5-acetate (R06990, EC 5.3.3.4). Catalysed by muconolactone D-isomerase: catC (JHW40_08075).
Step 4: 2-Oxo-2,3-dihydrofuran-5-acetate => 3-Oxoadipate. 2-Oxo-2,3-dihydrofuran-5-acetate + H2O <=> 3-Oxoadipate (R02991, EC 3.1.1.24). Catalysed by 3-oxoadipate enol-lactonase: pcaD (JHW40_08110), pcaD (JHW40_19400).

Further reactions
* Cyclohexane-1-carboxylate => trans-4-Hydroxycyclohexanecarboxylate. Cyclohexane-1-carboxylate + 2 Reduced ferredoxin + Oxygen + 2 H+ <=> trans-4-Hydroxycyclohexanecarboxylate + 2 Oxidized ferredoxin + H2O (R13327, EC 1.14.15.40). Catalysed by 3-phenylpropionate/trans-cinnamate dioxygenase ferredoxin reductase component: JHW40_20000, JHW40_23615.
* Catechol => 2-Hydroxymuconate semialdehyde. Catechol + Oxygen <=> 2-Hydroxymuconate semialdehyde (R00816, EC 1.13.11.2). Catalysed by catechol 2,3-dioxygenase: JHW40_04875.
* 3-Oxoadipate => 3-Oxoadipyl-CoA. Succinyl-CoA + 3-Oxoadipate <=> Succinate + 3-Oxoadipyl-CoA (R02990, EC 2.8.3.6). Catalysed by 3-oxoadipate CoA-transferase, alpha subunit: JHW40_03715; 3-oxoadipate CoA-transferase, beta subunit: JHW40_03710.
* 3-Oxoadipyl-CoA => Succinyl-CoA + Acetyl-CoA. Succinyl-CoA + Acetyl-CoA <=> CoA + 3-Oxoadipyl-CoA (R00829, EC 2.3.1.174). Catalysed by 3-oxoadipyl-CoA thiolase: pcaF (JHW40_03705).
* 3-Oxoadipate => Succinyl-CoA. 3-Oxoadipate + Acetyl-CoA <=> Acetoacetate + Succinyl-CoA (R13360, EC 2.3.1.318). Catalysed by 3-oxoadipate:acetyl-CoA acetyltransferase: JHW40_19085.
* 3,4-Dihydroxybenzoate => 3-Carboxy-cis,cis-muconate. 3,4-Dihydroxybenzoate + Oxygen <=> 3-Carboxy-cis,cis-muconate (R01631, EC 1.13.11.3). Catalysed by protocatechuate 3,4-dioxygenase, alpha subunit: pcaG (JHW40_19385); protocatechuate 3,4-dioxygenase, beta subunit: pcaH (JHW40_19390).
* 3-Carboxy-cis,cis-muconate => 2-Carboxy-2,5-dihydro-5-oxofuran-2-acetate. 2-Carboxy-2,5-dihydro-5-oxofuran-2-acetate <=> 3-Carboxy-cis,cis-muconate (R03307, EC 5.5.1.2). Catalysed by 3-carboxy-cis,cis-muconate cycloisomerase: JHW40_19380.
* 2-Carboxy-2,5-dihydro-5-oxofuran-2-acetate <=> 2-Oxo-2,3-dihydrofuran-5-acetate. 2-Carboxy-2,5-dihydro-5-oxofuran-2-acetate <=> 2-Oxo-2,3-dihydrofuran-5-acetate + CO2 (R03470, EC 4.1.1.44). Catalysed by 4-carboxymuconolactone decarboxylase: JHW40_07215, pcaC (JHW40_19395).
* 3-Hydroxypimeloyl-CoA => 3-Oxopimeloyl-CoA. 3-Hydroxypimeloyl-CoA + NAD+ <=> 3-Oxopimeloyl-CoA + NADH + H+ (R05305, EC 1.1.1.35). Catalysed by 3-hydroxyacyl-CoA dehydrogenase / enoyl-CoA hydratase / 3-hydroxybutyryl-CoA epimerase: JHW40_11165, JHW40_22835.
* Glutaryl-CoA => Crotonoyl-CoA. Glutaryl-CoA + Electron-transferring flavoprotein <=> Crotonoyl-CoA + Reduced electron-transferring flavoprotein + CO2 (R02488, EC 1.3.8.6). Catalysed by glutaryl-CoA dehydrogenase: JHW40_21790.
* Crotonoyl-CoA => (S)-3-Hydroxybutanoyl-CoA. (S)-3-Hydroxybutanoyl-CoA <=> Crotonoyl-CoA + H2O (R03026, EC 4.2.1.17). Catalysed by 3-hydroxyacyl-CoA dehydrogenase / enoyl-CoA hydratase / 3-hydroxybutyryl-CoA epimerase: JHW40_11165, JHW40_22835.
* (S)-3-Hydroxybutanoyl-CoA => Acetoacetyl-CoA. (S)-3-Hydroxybutanoyl-CoA + NADP+ <=> Acetoacetyl-CoA + NADPH + H+ (R01976, EC 1.1.1.157). Catalysed by 3-hydroxybutyryl-CoA dehydrogenase: JHW40_16340.
* Acetoacetyl-CoA => Acetyl-CoA. 2 Acetyl-CoA <=> CoA + Acetoacetyl-CoA (R00238, EC 2.3.1.9). Catalysed by acetyl-CoA C-acetyltransferase: JHW40_03420, JHW40_04110, JHW40_04250, JHW40_06190, JHW40_11170, JHW40_17735, JHW40_19290, JHW40_21500, JHW40_22840.
* (1E)-4-Oxobut-1-ene-1,2,4-tricarboxylate <=> (1E,3E)-4-Hydroxybuta-1,3-diene-1,2,4-tricarboxylate (R07839, EC 5.3.2.8). Catalysed by 4-oxalomesaconate tautomerase: JHW40_22765.
* 3-Sulfocatechol => 2-Hydroxymuconate. 3-Sulfocatechol + Oxygen + H2O <=> 2-Hydroxymuconate + Sulfite (R07795, EC 1.13.11.2). Catalysed by catechol 2,3-dioxygenase: JHW40_04875.
* Benzoate => (1R,6S)-1,6-Dihydroxycyclohexa-2,4-diene-1-carboxylate. Benzoate + NADH + H+ + Oxygen <=> (1R,6S)-1,6-Dihydroxycyclohexa-2,4-diene-1-carboxylate + NAD+ (R05621, EC 1.14.12.10). Catalysed by benzoate/toluate 1,2-dioxygenase subunit alpha: JHW40_08085; benzoate/toluate 1,2-dioxygenase subunit beta: benB (JHW40_08090).
* (1R,6S)-1,6-Dihydroxycyclohexa-2,4-diene-1-carboxylate => Catechol. (1R,6S)-1,6-Dihydroxycyclohexa-2,4-diene-1-carboxylate + NAD+ <=> Catechol + NADH + CO2 + H+ (R00813, EC 1.3.1.25). Catalysed by dihydroxycyclohexadiene carboxylate dehydrogenase: JHW40_08100.
* Benzoate => (1R,6S)-1,6-Dihydroxycyclohexa-2,4-diene-1-carboxylate. Benzoate + NADPH + H+ + Oxygen <=> (1R,6S)-1,6-Dihydroxycyclohexa-2,4-diene-1-carboxylate + NADP+ (R05622, EC 1.14.12.10). Catalysed by benzoate/toluate 1,2-dioxygenase subunit alpha: JHW40_08085; benzoate/toluate 1,2-dioxygenase subunit beta: benB.

This pathway is Benzoate degradation - Paracoccus alcaliphilus.
KEGG pathway palp00362
Class: Metabolism > Xenobiotics biodegradation and metabolism

Modules complete in this genome
* Benzoate degradation, benzoate => catechol / methylbenzoate => methylcatechol (M00551)
* Catechol ortho-cleavage, catechol => 3-oxoadipate (M00568)
